Malonyl-CoA biosynthesis in Paenibacillus cellulosilyticus

Class: Lipid metabolism. Proteins placed by automatic annotation (unreviewed entries).

Sub-pathway: malonyl-CoA from acetyl-CoA
Step 1 of 1: biotin carboxylase (EC 6.3.4.14). Genes: DFQ01_104216 (A0A2V2YX42)
  N(6)-biotinyl-L-lysyl-[protein] + hydrogencarbonate + ATP = N(6)-carboxybiotinyl-L-lysyl-[protein] + ADP + phosphate + H(+) [RHEA:13501]
Step 1 of 1: acetyl-CoA carboxytransferase (EC 2.1.3.15). Genes: accA (DFQ01_1594, A0A2V2Y9M4), accD (DFQ01_1593, A0A2V2YC14)
  N(6)-carboxybiotinyl-L-lysyl-[protein] + acetyl-CoA = N(6)-biotinyl-L-lysyl-[protein] + malonyl-CoA [RHEA:54728]
